Dcaf7
Organism: Mus musculus (translated from human by orthology)
Evidence: text mining, prediction, high-throughput screens or automatic expansion of pathway diagrams; not curated as such by hand
Identifier: P61963
Protein name: DDB1- and CUL4-associated factor 7

Text-mined or predicted regulation:
1. Fos (Protein c-Fos) regulates transcription of Dcaf7 [ENCODE-proximal, PAZAR, DoRothEA confidence D; PMID 20139302]
2. Transcription factors without a cited paper, each regulates transcription of Dcaf7: Cebpa, Egr1, Ets1, Foxa1, Gata2, Gata3, Hnf4a, Tfap2c [PAZAR, DoRothEA confidence D]; Cebpz, Irf3 [ReMap, DoRothEA confidence D]; Ctcf [ARACNe-GTEx, PAZAR, DoRothEA confidence D]; E2f2 [RegNetwork, TRED, DoRothEA confidence D]; Nfya, Nfyb, Sp1, Sp2 [ENCODE-proximal]